# Valine, leucine and isoleucine degradation - Candidatus Vallotiella hemipterorum
KEGG pathway vtr00280
Organism: Candidatus Vallotiella hemipterorum (Prokaryotes > Bacteria > Betaproteobacteria > Vallotiella)
Genes are placed on KEGG's reference pathway by orthology. The organism may not use every step.
Class: Metabolism > Amino acid metabolism

[Reactions]
L-Leucine <=> 4-Methyl-2-oxopentanoate. L-Leucine + 2-Oxoglutarate <=> 4-Methyl-2-oxopentanoate + L-Glutamate (R01090, EC 2.6.1.42). Catalysed by branched-chain amino acid aminotransferase: ilvE (MYVALT_G_01750).
Enzyme N6-(dihydrolipoyl)lysine => Enzyme N6-(lipoyl)lysine. Enzyme N6-(dihydrolipoyl)lysine + NAD+ <=> Enzyme N6-(lipoyl)lysine + NADH + H+ (R07618, EC 1.8.1.4). Catalysed by dihydrolipoyl dehydrogenase: lpd (MYVALT_F_02300), odhL (MYVALT_F_03320).
L-Valine <=> 3-Methyl-2-oxobutanoic acid. L-Valine + 2-Oxoglutarate <=> 3-Methyl-2-oxobutanoic acid + L-Glutamate (R01214, EC 2.6.1.42). Catalysed by branched-chain amino acid aminotransferase: ilvE.
L-Isoleucine <=> (S)-3-Methyl-2-oxopentanoic acid. L-Isoleucine + 2-Oxoglutarate <=> (S)-3-Methyl-2-oxopentanoic acid + L-Glutamate (R02199, EC 2.6.1.42). Catalysed by branched-chain amino acid aminotransferase: ilvE.

[Compounds on the reference map, across all species]
Acetyl-CoA; Thiamin diphosphate; Succinyl-CoA; Propanoyl-CoA; L-Leucine; 3-Methyl-2-oxobutanoic acid; Acetoacetate; L-Valine; 4-Methyl-2-oxopentanoate; Acetoacetyl-CoA; 2-Methyl-3-oxopropanoate; (S)-3-Hydroxy-3-methylglutaryl-CoA; L-Isoleucine; 2-Methylpropanoyl-CoA; (S)-3-Methyl-2-oxopentanoic acid; (S)-Methylmalonyl-CoA; (R)-3-Amino-2-methylpropanoate; (R)-Methylmalonyl-CoA; Methylmalonate; 3-Methylbutanoyl-CoA; 3-Methylcrotonyl-CoA; 3-Methylglutaconyl-CoA; L-3-Aminoisobutanoate; 2-Methylacetoacetyl-CoA; 2-Methylbut-2-enoyl-CoA; 2-Methylprop-2-enoyl-CoA; (2S,3S)-3-Hydroxy-2-methylbutanoyl-CoA; Branched chain fatty acid; 3-Hydroxyisovaleryl-CoA; (S)-3-Hydroxyisobutyryl-CoA; (S)-3-Hydroxyisobutyrate; (S)-Methylmalonate semialdehyde; Enzyme N6-(lipoyl)lysine; Enzyme N6-(dihydrolipoyl)lysine; 3-Methyl-1-hydroxybutyl-ThPP; [Dihydrolipoyllysine-residue (2-methylpropanoyl)transferase] S-(3-methylbutanoyl)dihydrolipoyllysine; 2-Methyl-1-hydroxypropyl-ThPP; [Dihydrolipoyllysine-residue (2-methylpropanoyl)transferase] S-(2-methylpropanoyl)dihydrolipoyllysine; 2-Methyl-1-hydroxybutyl-ThPP; [Dihydrolipoyllysine-residue (2-methylpropanoyl)transferase] S-(2-methylbutanoyl)dihydrolipoyllysine; (S)-2-Methylbutanoyl-CoA; 3-Hydroxyisovalerate

[Related pathways]
Citrate cycle (TCA cycle); Pyrimidine metabolism; Valine, leucine and isoleucine biosynthesis; Propanoate metabolism; Terpenoid backbone biosynthesis
